Pathway: C5-Branched dibasic acid metabolism - Macrococcoides canis
KEGG pathway mcak00660
Organism: Macrococcoides canis (Prokaryotes > Bacteria > Bacilli > Macrococcoides)
Genes are placed on KEGG's reference pathway by orthology. The organism may not use every step.
Class: Metabolism > Carbohydrate metabolism

[Reactions]
Pyruvate => (S)-2-Acetolactate. (S)-2-Acetolactate + CO2 <=> 2 Pyruvate (R00226, EC 2.2.1.6). Catalysed by acetolactate synthase I/II/III large subunit: alsS (MCCS_00110).
(S)-2-Acetolactate => (R)-Acetoin. (S)-2-Acetolactate <=> (R)-Acetoin + CO2 (R02948, EC 4.1.1.5). Catalysed by acetolactate decarboxylase: alsD (MCCS_00120).
Itaconate <=> Itaconyl-CoA. ATP + Itaconate + CoA <=> ADP + Orthophosphate + Itaconyl-CoA (R02404, EC 6.2.1.5). Catalysed by succinyl-CoA synthetase alpha subunit: sucD (MCCS_10730); succinyl-CoA synthetase beta subunit: sucC (MCCS_10720).
